# Biotin metabolism - Thermococcus sibiricus
KEGG pathway tsi00780
Organism: Thermococcus sibiricus (Prokaryotes > Archaea > Methanobacteriota > Thermococcus)
Genes are placed on KEGG's reference pathway by orthology. The organism may not use every step.
Class: Metabolism > Metabolism of cofactors and vitamins

Biotin (vitamin H or vitamin B7) is the essential cofactor of biotin-dependent carboxylases, such as pyruvate carboxylase and acetyl-CoA carboxylase. Mammals cannot synthesize biotin, while in bacteria, fungi, and plants it is synthesized from pimelate thioester through different pathways. In E. coli and many organisms, pimelate thioester is derived from malonyl-ACP. The pathway starts with the methylation to malonyl-ACP methyl ester, followed by the fatty acid chain elongation cycle to form pimeloyl-ACP methyl ester, which is then demethylated to form pimeloyl-ACP. Pimeloyl-ACP is converted to biotin through the final four steps in the biotin bicyclic ring assembly, which are conserved among biotin-producing organisms. In B. subtilis, biotin is derived from pimeloyl-ACP formed by oxidative cleavage of long-chain acyl-ACPs. Some bacteria synthesize biotin from pimeloyl-CoA derived from pimelate. Biotin is covalently attached to biotin-dependent carboxylase by biotin protein ligase, also known as holocarboxylase synthase in mammals, to form an active holocarboxylase. After degradation of the biotinylated carboxylase into biocytin, it is further degraded by biotinidase to release free biotin, which is recycled in holocarboxylase synthesis. Biotin is catabolized by beta-oxidation of the valeric acid side chain or oxidation of sulfur in the heterocyclic ring.

Reactions:
- 3-Ketoglutaryl-[acp] methyl ester => 3-Hydroxyglutaryl-[acp] methyl ester. 3-Ketoglutaryl-[acp] methyl ester + NADPH + H+ <=> 3-Hydroxyglutaryl-[acp] methyl ester + NADP+ (R10116, EC 1.1.1.100). Catalysed by 3-oxoacyl-[acyl-carrier protein] reductase: TSIB_0703, TSIB_1998.
- 3-Ketopimeloyl-[acp] methyl ester => 3-Hydroxypimeloyl-[acp] methyl ester. 3-Ketopimeloyl-[acp] methyl ester + NADPH + H+ <=> 3-Hydroxypimeloyl-[acp] methyl ester + NADP+ (R10120, EC 1.1.1.100). Catalysed by 3-oxoacyl-[acyl-carrier protein] reductase: TSIB_0703, TSIB_1998.
- Biotin => Biotinyl-5'-AMP. ATP + Biotin <=> Diphosphate + Biotinyl-5'-AMP (R01074, EC 6.3.4.15). Catalysed by BirA family transcriptional regulator, biotin operon repressor / biotin---[acetyl-CoA-carboxylase] ligase: TSIB_0229.
- Biotinyl-5'-AMP => Holo-[carboxylase]. Biotinyl-5'-AMP + Apo-[carboxylase] <=> AMP + Holo-[carboxylase] (R05145, EC 6.3.4.15). Catalysed by BirA family transcriptional regulator, biotin operon repressor / biotin---[acetyl-CoA-carboxylase] ligase: TSIB_0229.
